adenosylcobalamin biosynthesis from adenosylcobinamide-GDP I

Organism: Synechococcus sp. PCC 11901
Source: CyanoCyc_PCC11901 (gene list; steps from MetaCyc) (computationally predicted pathway/genome database)

Identifier: PWY-5509
Pathway class: Adenosylcobamide Biosynthesis
Part of: superpathway of adenosylcobalamin salvage from cobinamide I; adenosylcobalamin biosynthesis II (aerobic); adenosylcobalamin biosynthesis I (anaerobic); superpathway of adenosylcobalamin salvage from cobinamide II
Linked pathways: adenosylcobinamide-GDP -> adenosylcobinamide-GDP biosynthesis from cobyrinate a,c-diamide
Expected taxonomic range: Bacteria; Archaea
Key reactions: cobalamin 5'-phosphate synthase
References: PMID 4296474, 12195810, 17209023

Summary (from the reference record of this pathway):
This pathway describes the late steps in the biosynthesis of vitamin B12 starting with cob(II)yrinate a,c-diamide - the step where the early-insertion and late-insertion pathways combine. In this pathway the lower ligand base of cobamides is tethered to the corrin ring via a structure known as the nucleotide loop, which is composed from (R)-1-amino-2-propanol O-2-phosphate and 5,6-dimethylbenzimidazole.

Until 2007 it was believed that the last reaction in the biosynthesis of adenosylcobalamin was the linking of α-ribazole (a product of 5,6-dimethylbenzimidazole) to adenosylcobinamide-GDP, in a reaction catalyzed by cobalamine synthase (this view is described in adenosylcobalamin biosynthesis from cobyrinate a,c-diamide II). However, it has been shown that at least in Salmonella enterica enterica serovar Typhimurium the true substrate for the enzyme is α-ribazole 5'-phosphate, and not α-ribazole [PMID 17209023], and that the product of the reaction is actually adenosylcobalamin 5'-phosphate. Thus, there is one more reaction in the pathway, the dephosphorylation of adenosylcobalamin 5'-phosphate to adenosylcobalamin, which is catalyzed by α-ribazole-5'-phosphate phosphatase, the enzyme initially proposed to catalyze the dephosphorylation of α-ribazole 5'-phosphate [PMID 17209023].

This model addresses several questions that were associated with the previous model, such as the presence of adenosylcobalamin 5'-phosphate (which has been documented much earlier in the organism Propionibacterium freudenreichii shermanii [PMID 4296474]), the higher affinity of the CobS protein (and its homologs in other organisms) towards α-ribazole 5'-phosphate, and the inability of cobC mutants to salvage cobyrate under aerobic conditions [PMID 17209023].

For more information, please see the summaries for the pathways adenosylcobalamin biosynthesis I (anaerobic) and adenosylcobalamin biosynthesis II (aerobic).

Steps:
1. β-nicotinate D-ribonucleotide + 5,6-dimethylbenzimidazole => α-ribazole 5'-phosphate + nicotinate + H+ (EC 2.4.2.21; DMBPPRIBOSYLTRANS-RXN)
2. adenosylcobinamide-GDP + α-ribazole 5'-phosphate => adenosylcobalamin 5'-phosphate + GMP + H+ (EC 2.7.8.26; COBALAMIN5PSYN-RXN)
3. adenosylcobalamin 5'-phosphate + H2O => adenosylcobalamin + phosphate (EC 3.1.3.73; RXN-8770)

Genes (1): FEK30_RS03575
